Organism: Mycolicibacterium agri. Proteins placed by automatic annotation (unreviewed entries).

Sub-pathway: UDP from UMP (UMPK route)
Step 1 of 1: UMP kinase (EC 2.7.4.22). Genes: pyrH (CQY20_04165, A0A2A7NDF1)
  UMP + ATP = UDP + ADP [RHEA:24400]

Sub-pathway: CTP from UDP
Step 2 of 2: CTP synthase (glutamine hydrolyzing) (EC 6.3.4.2). Genes: pyrG (CQY20_29700, A0A2A7MPN5)
  UTP + L-glutamine + ATP + H2O = CTP + L-glutamate + ADP + phosphate + 2 H(+) [RHEA:26426]
  UTP + NH4(+) + ATP = CTP + ADP + phosphate + 2 H(+) [RHEA:16597]
  L-glutamine + H2O = L-glutamate + NH4(+) [RHEA:15889]

Pathway: CTP biosynthesis via de novo pathway (pyrimidine metabolism) in Mycolicibacterium agri.
